# Bacterial chemotaxis - Tichowtungia aerotolerans
KEGG pathway taer02030
Organism: Tichowtungia aerotolerans (Prokaryotes > Bacteria > Kiritimatiellota > Tichowtungia)
Derived from the reference map by orthology, which does not show that the pathway is active here.
Class: Cellular Processes > Cell motility

[Interactions and regulation (reference wiring, genes placed by orthology)]
* GT409_09615 [cheA] activates cheB by phosphorylation.

[Genes]
* GT409_09615: response regulator [K03407; EC 2.7.13.3]
* GT409_09630: chemotaxis protein CheW [K03408]
* GT409_09640: chemotaxis protein CheW [K03408]
* cheB (GT409_09610): chemotaxis-specific protein-glutamate methyltransferase CheB [K03412; EC 3.1.1.61, 3.5.1.44]
* GT409_09635: chemotaxis protein CheR [K00575; EC 2.1.1.80]
